Organism: Micromonas commoda
Source: MapMan bin assignment (PLAZA 5.0)

Genes assigned to this bin (1):
- MCO12G163

MapMan bin: Protein modification > phosphorylation > protein aspartate phosphatase superfamily > FCP phosphatase families > subcluster B phosphatase
Identifier: 18.4.26.1.1
Parent bin: Protein modification > phosphorylation > protein aspartate phosphatase superfamily > FCP phosphatase families
